A KEGG organism pathway
Organism: Apis mellifera (honey bee) (Eukaryotes > Animals > Insects > Hymenoptera)
Projected from a reference pathway through KEGG orthologs, so not all of it need apply to this organism.

Reaction sequence 1:
(1) sn-Glycerol 3-phosphate => 1-Acyl-sn-glycerol 3-phosphate. sn-Glycerol 3-phosphate + Acyl-CoA <=> 1-Acyl-sn-glycerol 3-phosphate + CoA (R00851, EC 2.3.1.15). Catalysed by glycerol-3-phosphate O-acyltransferase 1/2: mino (411724); glycerol-3-phosphate O-acyltransferase 3/4: Gpat4 (409270).
(2) 1-Acyl-sn-glycerol 3-phosphate => Phosphatidate. Phosphatidate + CoA <=> 1-Acyl-sn-glycerol 3-phosphate + Acyl-CoA (R02241, EC 2.3.1.51). Catalysed by lysophosphatidate acyltransferase: Agpat1 (552139), 724995, 724951, 724907; lysocardiolipin and lysophospholipid acyltransferase: 727539; lysophospholipid acyltransferase 1/2: oys (552342); lysophosphatidic acid acyltransferase / lysophosphatidylinositol acyltransferase: 552566.
(3) Phosphatidate => 1,2-Diacyl-sn-glycerol. Phosphatidate + H2O <=> 1,2-Diacyl-sn-glycerol + Orthophosphate (R02239, EC 3.1.3.4). Catalysed by phospholipid phosphatase: 724942, 727078; phosphatidate phosphatase LPIN: Lpin (410201); diacylglycerol diphosphate phosphatase / phosphatidate phosphatase: 551489.
(4) 1,2-Diacyl-sn-glycerol => Triacylglycerol. Triacylglycerol + CoA <=> 1,2-Diacyl-sn-glycerol + Acyl-CoA (R02251, EC 2.3.1.20). Catalysed by diacylglycerol O-acyltransferase 1: mdy (552377).

Reaction sequence 2:
(1) Triacylglycerol => 1,2-Diacyl-sn-glycerol. Triacylglycerol + H2O <=> 1,2-Diacyl-sn-glycerol + Fatty acid (R02250, EC 3.1.1.3). Catalysed by bile salt-stimulated lipase: Est-6 (410928); pancreatic triacylglycerol lipase: 726880, 113219028, 727173, 411609, 409553; pancreatic lipase-related protein 2: 726817; patatin-like phospholipase domain-containing protein 2: bmm (551055).
(2) 1,2-Diacyl-sn-glycerol => 1-Acylglycerol. 1,2-Diacyl-sn-glycerol + H2O <=> 1-Acylglycerol + Fatty acid (R02687, EC 3.1.1.3). Catalysed by bile salt-stimulated lipase: Est-6; pancreatic triacylglycerol lipase: 726880, 113219028, 727173, 411609, 409553; pancreatic lipase-related protein 2: 726817; patatin-like phospholipase domain-containing protein 2: bmm.
(3) 1-Acylglycerol => Glycerol. 1-Acylglycerol + H2O <=> Glycerol + Fatty acid (R01351, EC 3.1.1.23). Catalysed by abhydrolase domain-containing protein 16A: 411908.

Further reactions:
  Glycerol => sn-Glycerol 3-phosphate. ATP + Glycerol <=> ADP + sn-Glycerol 3-phosphate (R00847, EC 2.7.1.30). Catalysed by glycerol kinase: 409199, Gk1 (551041), 409261.
  1-Acylglycerol => 1-Acyl-sn-glycerol 3-phosphate. ATP + 1-Acylglycerol <=> ADP + 1-Acyl-sn-glycerol 3-phosphate (R02757, EC 2.7.1.94). Catalysed by acylglycerol kinase: Mulk (727071).
  1-Acylglycerol => 1,2-Diacyl-sn-glycerol. Acyl-CoA + 1-Acylglycerol <=> CoA + 1,2-Diacyl-sn-glycerol (R03755, EC 2.3.1.22). Catalysed by 2-acylglycerol O-acyltransferase 2: 409905.
  1,2-Diacyl-sn-glycerol => Phosphatidate. ATP + 1,2-Diacyl-sn-glycerol <=> ADP + Phosphatidate (R02240, EC 2.7.1.107). Catalysed by diacylglycerol kinase (ATP): Dgk (551069), 408809, rdgA (413071), 412355, Dgkepsilon (551722).
  1-Acylglycerol => 1,2-Diacyl-sn-glycerol. 2,3-Dehydroacyl-CoA + 1-Acylglycerol <=> CoA + 1,2-Diacyl-sn-glycerol (R03756, EC 2.3.1.22). Catalysed by 2-acylglycerol O-acyltransferase 2: 409905.
  Glycerone => Glycerone phosphate. ATP + Glycerone <=> ADP + Glycerone phosphate (R01011, EC 2.7.1.29). Catalysed by triose/dihydroxyacetone kinase / FAD-AMP lyase (cyclizing): 413697.
  Glycerol <=> D-Glyceraldehyde. Glycerol + NAD+ <=> D-Glyceraldehyde + NADH + H+ (R01036, EC 1.1.1.21). Catalysed by aldehyde reductase: 551968, 552018.
  D-Glyceraldehyde <=> D-Glycerate. D-Glyceraldehyde + NAD+ + H2O <=> D-Glycerate + NADH + H+ (R01752, EC 1.2.1.3). Catalysed by aldehyde dehydrogenase (NAD+): Aldh (550687), 408559; aldehyde dehydrogenase family 7 member A1: Aldh7A1 (411140).
  D-Glycerate => 2-Phospho-D-glycerate. D-Glycerate + ATP <=> 2-Phospho-D-glycerate + ADP (R08572, EC 2.7.1.165). Catalysed by glycerate 2-kinase: 411541, 726367.
  Glycerol <=> D-Glyceraldehyde. Glycerol + NADP+ <=> D-Glyceraldehyde + NADPH + H+ (R01041, EC 1.1.1.2, 1.1.1.21). Catalysed by alcohol dehydrogenase (NADP+): 551927, 411202; aldehyde reductase: 551968, 552018.

This pathway is Glycerolipid metabolism - Apis mellifera (honey bee).
KEGG pathway ame00561
Class: Metabolism > Lipid metabolism

Modules complete in this genome:
  Acylglycerol degradation (M00098)
  Triacylglycerol biosynthesis (M00089)
